Tetrahydrofolate biosynthesis in Eudyptes sclateri

Class: Cofactor biosynthesis. Proteins placed by automatic annotation (unreviewed entries).

Sub-pathway: 5,6,7,8-tetrahydrofolate from 7,8-dihydrofolate
Step 1 of 1: dihydrofolate reductase (EC 1.5.1.3). Genes: DHFR (FQV14_0013769, A0A8J4JAA0)
  (6S)-5,6,7,8-tetrahydrofolate + NADP(+) = 7,8-dihydrofolate + NADPH + H(+) [RHEA:15009]
